Fatty acid beta-oxidation in Legionella feeleii

Class: Lipid metabolism. Proteins placed by automatic annotation (unreviewed entries).

Member: long-chain-acyl-CoA dehydrogenase (EC 1.3.8.8); medium-chain acyl-CoA dehydrogenase (EC 1.3.8.7). Genes: fadE_2 (Lfee_3184, A0A0W0TIT6), fadE_1 (Lfee_0950, A0A0W0U2C5)
  a long-chain 2,3-saturated fatty acyl-CoA + oxidized [electron-transfer flavoprotein] + H(+) = a long-chain (2E)-enoyl-CoA + reduced [electron-transfer flavoprotein] [RHEA:17721]
  a medium-chain 2,3-saturated fatty acyl-CoA + oxidized [electron-transfer flavoprotein] + H(+) = a medium-chain (2E)-enoyl-CoA + reduced [electron-transfer flavoprotein] [RHEA:14477]
Member: 3-hydroxyacyl-CoA dehydrogenase (EC 1.1.1.35). Genes: yfcX (Lfee_3050, A0A0W0TIH6), fadB (Lfee_3160, A0A0W0TIQ6)
  a (3S)-3-hydroxyacyl-CoA + NAD(+) = a 3-oxoacyl-CoA + NADH + H(+) [RHEA:22432]
